16bestgem Fragilariopsis cylindrus: beta-(1,4)-mannan degradation
Organism: Fragilariopsis cylindrus
3 reactions and 6 genes.

1. 1,4-beta-D-mannan mannanohydrolase
   a β-(1,4)-D-mannan + H2O -> 2 a β-(1,4)-mannan oligosaccharide  (cytosol)
   Genes: FRACYDRAFT_227407

2. putative phosphomannomutase
   α-D-mannose 1-phosphate <-> D-mannopyranose 6-phosphate  (cytosol)
   Genes: (FRACYDRAFT_267260) or (FRACYDRAFT_237597)

3. putative phosphohexomutase
   D-mannopyranose 6-phosphate <-> β-D-fructofuranose 6-phosphate  (cytosol)
   Genes: (FRACYDRAFT_260099) or (FRACYDRAFT_186086) or (FRACYDRAFT_186177)

Genes: FRACYDRAFT_227407, FRACYDRAFT_260099, FRACYDRAFT_186086, FRACYDRAFT_186177, FRACYDRAFT_267260, FRACYDRAFT_237597